Pathway: Taurine and hypotaurine metabolism - Prevotella jejuni
KEGG pathway pje00430
Organism: Prevotella jejuni (Prokaryotes > Bacteria > Bacteroidota > Prevotella)
The steps and any description are KEGG's general ones. This genome's genes are matched to them by orthology.
Class: Metabolism > Metabolism of other amino acids

Phosphate acetyltransferase-acetate kinase pathway, acetyl-CoA => acetate (module M00579, complete in this genome):
1. Acetyl-CoA <=> Acetyl phosphate. Acetyl-CoA + Orthophosphate <=> CoA + Acetyl phosphate (R00230, EC 2.3.1.8). Catalysed by phosphate acetyltransferase: pta (CRM71_07170).
2. Acetyl phosphate <=> Acetate. ATP + Acetate <=> ADP + Acetyl phosphate (R00315, EC 2.7.2.1). Catalysed by acetate kinase: CRM71_07175.

Modules complete in this genome:
Phosphate acetyltransferase-acetate kinase pathway, acetyl-CoA => acetate (M00579)
